MapMan bin: Protein biosynthesis > organelle machinery > mitochondrial ribosome > small ribosomal subunit proteome > component mtRPS11
Species: Arabidopsis thaliana
Database: MapMan bin assignment (PLAZA 5.0)
Identifier: 17.7.1.2.9
Parent bin: Protein biosynthesis > organelle machinery > mitochondrial ribosome > small ribosomal subunit proteome

Genes assigned to this bin (1):
- NFD3 (Ribosomal L18p/L5e family protein)
